# Vitamin B6 metabolism - Alistipes communis
KEGG pathway acou00750
Organism: Alistipes communis (Prokaryotes > Bacteria > Bacteroidota > Alistipes)
The steps and any description are KEGG's general ones. This genome's genes are matched to them by orthology.
Class: Metabolism > Metabolism of cofactors and vitamins

Reactions:
* 4-Phospho-D-erythronate <=> 2-Oxo-3-hydroxy-4-phosphobutanoate. 4-Phospho-D-erythronate + NAD+ <=> 2-Oxo-3-hydroxy-4-phosphobutanoate + NADH + H+ (R04210, EC 1.1.1.290). Catalysed by erythronate-4-phosphate dehydrogenase: pdxB (A5CBH24_07680).
* 2-Oxo-3-hydroxy-4-phosphobutanoate <=> O-Phospho-4-hydroxy-L-threonine. O-Phospho-4-hydroxy-L-threonine + 2-Oxoglutarate <=> 2-Oxo-3-hydroxy-4-phosphobutanoate + L-Glutamate (R05085, EC 2.6.1.52). Catalysed by phosphoserine aminotransferase: serC (A5CBH24_24500).
* 3-Amino-2-oxopropyl phosphate => Pyridoxine phosphate. 3-Amino-2-oxopropyl phosphate + 1-Deoxy-D-xylulose 5-phosphate <=> Pyridoxine phosphate + Orthophosphate + 2 H2O (R05838, EC 2.6.99.2). Catalysed by pyridoxine 5-phosphate synthase: pdxJ (A5CBH24_08480).
* O-Phospho-4-hydroxy-L-threonine => 4-Hydroxy-L-threonine. O-Phospho-4-hydroxy-L-threonine + H2O <=> 4-Hydroxy-L-threonine + Orthophosphate (R05086, EC 4.2.3.1). Catalysed by threonine synthase: A5CBH24_18100.
